Pathway: Peroxisome - Xanthomonas graminis
KEGG pathway xgm04146
Organism: Xanthomonas graminis (Prokaryotes > Bacteria > other Gammaproteobacteria > Xanthomonas)
Genes are placed on KEGG's reference pathway by orthology. The organism may not use every step.
Only part of this genome's gene assignments is listed here.
Class: Cellular Processes > Transport and catabolism

Genes
- KFS84_03645: isocitrate dehydrogenase [K00031; EC 1.1.1.42]
- KFS84_11385: hydroxymethylglutaryl-CoA lyase [K01640; EC 4.1.3.4]
- nudC (KFS84_01670): NAD+ diphosphatase [K03426; EC 3.6.1.22]
- KFS84_10650: superoxide dismutase [K04564; EC 1.15.1.1]
- KFS84_20080: superoxide dismutase family protein [K04565; EC 1.15.1.1]
